CMP-3-deoxy-D-manno-octulosonate biosynthesis in Pedobacter ginsengisoli

Class: Nucleotide-sugar biosynthesis. Proteins placed by automatic annotation (unreviewed entries).

Sub-pathway: CMP-3-deoxy-D-manno-octulosonate from 3-deoxy-D-manno-octulosonate and CTP
Step 1 of 1: 3-deoxy-manno-octulosonate cytidylyltransferase (EC 2.7.7.38). Genes: kdsB (CPT03_04955, A0A2D1U2L4)
  3-deoxy-alpha-D-manno-oct-2-ulosonate + CTP = CMP-3-deoxy-beta-D-manno-octulosonate + diphosphate [RHEA:23448]
